Bradi5g11247 targets
Brachypodium distachyon, PlantRegMap

Method: promoter motif matches that lie in conserved elements or pass the FunTFBS conservation filter

Targets with a functional binding site (FunTFBS) (8):
Bradi1g13354, Bradi1g19903, Bradi1g36590, Bradi1g63685, Bradi2g06627, Bradi2g48387, Bradi2g57567, Bradi5g22961

Targets with a motif in a conserved element (39):
Bradi3g30457 Bradi3g40679 Bradi1g78086 Bradi1g64030 Bradi3g27266 Bradi3g41310 Bradi5g12375 Bradi3g02786 Bradi3g46805 Bradi1g65610 Bradi4g00980 Bradi1g51637 Bradi4g27607 Bradi4g37996 Bradi1g17380 Bradi3g36544 Bradi3g12470 Bradi5g27071 Bradi3g35990 Bradi3g02910 Bradi1g17506 Bradi4g15765 Bradi1g31870 Bradi2g59083 Bradi3g39886
Bradi5g19320 Bradi2g54957 Bradi5g00676 Bradi4g03293 Bradi1g59771 Bradi4g34900 Bradi2g27170 Bradi1g35970 Bradi1g52000 Bradi2g54955 Bradi1g43252 Bradi1g68390 Bradi1g24461 Bradi2g51830
